Organism: Mus musculus (translated from human by orthology)
Evidence: text mining, prediction, high-throughput screens or automatic expansion of pathway diagrams; not curated as such by hand

Text-mined or predicted regulation:
Transcription factors without a cited paper, each regulates transcription of [this gene product]: Cebpa, Ctcf, E2f1, Egr1, Esr1, Fos, Hnf4a, Prdm14, Stat1, Tfap2c, Znf263 [PAZAR, DoRothEA confidence D]; Foxa1 [HOCOMOCO, PAZAR, DoRothEA confidence C]

Target: Pcbd1
Identifier: P61458
Protein name: Pterin-4-alpha-carbinolamine dehydratase